Organism: Oryza sativa ssp. indica
Source: MapMan bin assignment (PLAZA 5.0)

Genes assigned to this bin (2):
- OsR498G1019221100.01
- OsR498G1221372000.01

MapMan bin: RNA processing > organelle machinery > pre-mRNA splicing > mitochondrial RNA splicing > group-II intron splicing > type-I splicing factor (nMAT1/2)
Identifier: 16.11.4.2.1.2
Parent bin: RNA processing > organelle machinery > pre-mRNA splicing > mitochondrial RNA splicing > group-II intron splicing
